Alg1
Organism: Mus musculus (translated from human by orthology)
Identifier: Q921Q3
Protein name: Chitobiosyldiphosphodolichol beta-mannosyltransferase

Regulation collected from pathway and interaction resources:
- Ar (Androgen receptor) regulates transcription of Alg1 [HTRIdb; PMID 20610535]
- E2f4 (Transcription factor E2F4) regulates transcription of Alg1 [HTRIdb; PMID 17531812]
- Nr1i2 (Nuclear receptor subfamily 1 group I member 2) induces transcription of Alg1 [HTRI, HTRIdb, DoRothEA confidence D; PMID 19129222]